MapMan bin: Protein biosynthesis > mRNA quality control > Exon Junction complex (EJC) > core components > component CASC3
Species: Triticum dicoccoides
Database: MapMan bin assignment (PLAZA 5.0)
Identifier: 17.3.1.1.4
Parent bin: Protein biosynthesis > mRNA quality control > Exon Junction complex (EJC) > core components

Genes assigned to this bin (5):
- TRIDC3BG036500
- TRIDC1AG051910
- TRIDC1BG059750
- TRIDC3AG031870
- TRIDC3BG048510
